Organism: Pantherophis guttatus. Proteins placed by automatic annotation (unreviewed entries).

Member: alpha-1,3-mannosyl-glycoprotein 2-beta-N-acetylglucosaminyltransferase (EC 2.4.1.101). Genes: MGAT1 (A0A6P9C065)
  N(4)-(alpha-D-Man-(1->3)-[alpha-D-Man-(1->3)-[alpha-D-Man-(1->6)]-alpha-D-Man-(1->6)]-beta-D-Man-(1->4)-beta-D-GlcNAc-(1->4)-beta-D-GlcNAc)-L-asparaginyl-[protein] (N-glucan mannose isomer 5A1,2) + UDP-N-acetyl-alpha-D-glucosamine = N(4)-{beta-D-GlcNAc-(1->2)-alpha-D-Man-(1->3)-[alpha-D-Man-(1->3)-[alpha-D-Man-(1->6)]-alpha-D-Man-(1->6)]-beta-D-Man-(1->4)-beta-D-GlcNAc-(1->4)-beta-D-GlcNAc}-L-asparaginyl-[protein] + UDP + H(+) [RHEA:11456]
Member: D-ribitol-5-phosphate cytidylyltransferase (EC 2.7.7.40). Genes: CRPPA (A0A6P9AHC7)
  D-ribitol 5-phosphate + CTP + H(+) = CDP-L-ribitol + diphosphate [RHEA:12456]
  D-ribulose 5-phosphate + CTP + H(+) = CDP-D-ribulose + diphosphate [RHEA:53612]
  D-ribose 5-phosphate + CTP + H(+) = CDP-D-ribose + diphosphate [RHEA:53872]
Member: alpha-1,6-mannosyl-glycoprotein 2-beta-N-acetylglucosaminyltransferase (EC 2.4.1.143). Genes: MGAT2 (A0A6P9D0Y6)
  an N(4)-{beta-D-GlcNAc-(1->2)-alpha-D-Man-(1->3)-[alpha-D-Man-(1->6)]-beta-D-Man-(1->4)-beta-D-GlcNAc-(1->4)-beta-D-GlcNAc}-L-asparaginyl-[protein] + UDP-N-acetyl-alpha-D-glucosamine = N(4)-{beta-D-GlcNAc-(1->2)-alpha-D-Man-(1->3)-[beta-D-GlcNAc-(1->2)-alpha-D-Man-(1->6)]-beta-D-Man-(1->4)-beta-D-GlcNAc-(1->4)-beta-D-GlcNAc}-L-asparaginyl-[protein] + UDP + H(+) [RHEA:12941]
Member: glycoprotein 6-alpha-L-fucosyltransferase (EC 2.4.1.68). Genes: FUT8 (A0A6P9BU43)
  N(4)-{beta-D-GlcNAc-(1->2)-alpha-D-Man-(1->3)-[beta-D-GlcNAc-(1->2)-alpha-D-Man-(1->6)]-beta-D-Man-(1->4)-beta-D-GlcNAc-(1->4)-beta-D-GlcNAc}-L-asparaginyl-[protein] + GDP-beta-L-fucose = an N(4)-{beta-D-GlcNAc-(1->2)-alpha-D-Man-(1->3)-[beta-D-GlcNAc-(1->2)-alpha-D-Man-(1->6)]-beta-D-Man-(1->4)-beta-D-GlcNAc-(1->4)-[alpha-L-Fuc-(1->6)]-beta-D-GlcNAc}-L-asparaginyl-[protein] + GDP + H(+) [RHEA:12985]
Member: UDP-N-acetylglucosamine--dolichyl-phosphate N-acetylglucosaminephosphotransferase (EC 2.7.8.15). Genes: DPAGT1 (A0A6P9CMI5)
  a di-trans,poly-cis-dolichyl phosphate + UDP-N-acetyl-alpha-D-glucosamine = an N-acetyl-alpha-D-glucosaminyl-diphospho-di-trans,poly-cis-dolichol + UMP [RHEA:13289]
Member: dolichyldiphosphatase (EC 3.6.1.43). Genes: DOLPP1 (A0A6P9DAE7)
  a di-trans,poly-cis-dolichyl diphosphate + H2O = a di-trans,poly-cis-dolichyl phosphate + phosphate + H(+) [RHEA:14385]
Member: xylosylprotein 4-beta-galactosyltransferase (EC 2.4.1.133). Genes: B4GALT7 (A0A6P9DP31)
  3-O-(beta-D-xylosyl)-L-seryl-[protein] + UDP-alpha-D-galactose = 3-O-(beta-D-galactosyl-(1->4)-beta-D-xylosyl)-L-seryl-[protein] + UDP + H(+) [RHEA:15297]
Member: N-acetylgalactosaminide beta-1,3-galactosyltransferase (EC 2.4.1.122). Genes: C1GALT1 (A0A6P9AIU8), LOC117666500 (A0A6P9BUC9)
  an N-acetyl-alpha-D-galactosaminyl derivative + UDP-alpha-D-galactose = a beta-D-galactosyl-(1->3)-N-acetyl-alpha-D-galactosaminyl derivative + UDP + H(+) [RHEA:15621]
Member: alpha-1,6-mannosyl-glycoprotein 6-beta-N-acetylglucosaminyltransferase (EC 2.4.1.155). Genes: MGAT5B (A0A6P9B0A7), MGAT5 (A0A6P9CAU5)
  N(4)-{beta-D-GlcNAc-(1->2)-[beta-D-GlcNAc-(1->4)]-alpha-D-Man-(1->3)-[beta-D-GlcNAc-(1->2)-alpha-D-Man-(1->6)]-beta-D-Man-(1->4)-beta-D-GlcNAc-(1->4)-beta-D-GlcNAc}-L-asparaginyl-[protein] + UDP-N-acetyl-alpha-D-glucosamine = N(4)-{beta-D-GlcNAc-(1->2)-[beta-D-GlcNAc-(1->4)]-alpha-D-Man-(1->3)-[beta-D-GlcNAc-(1->2)-[beta-D-GlcNAc-(1->6)]-alpha-D-Man-(1->6)]-beta-D-Man-(1->4)-beta-D-GlcNAc-(1->4)-beta-D-GlcNAc}-L-asparaginyl-[protein] + UDP + H(+) [RHEA:16921]
Member: N-acetyllactosamine synthase (EC 2.4.1.90). Genes: B4GALT1 (A0A6P9B649), B4GALT4 (A0A6P9B913), B4GALT2 (A0A6P9BS01), LOC117669303 (A0A6P9C7W8)
  N-acetyl-D-glucosamine + UDP-alpha-D-galactose = beta-D-galactosyl-(1->4)-N-acetyl-D-glucosamine + UDP + H(+) [RHEA:17745]
Member: N-acetyllactosamine synthase (EC 2.4.1.90); neolactotriaosylceramide beta-1,4-galactosyltransferase (EC 2.4.1.275); beta-N-acetylglucosaminylglycopeptide beta-1,4-galactosyltransferase (EC 2.4.1.38). Genes: B4GALT3 (A0A6P9B5U5)
  N-acetyl-D-glucosamine + UDP-alpha-D-galactose = beta-D-galactosyl-(1->4)-N-acetyl-D-glucosamine + UDP + H(+) [RHEA:17745]
  a beta-D-GlcNAc-(1->3)-beta-D-Gal-(1->4)-beta-D-Glc-(1<->1)-Cer(d18:1(4E)) + UDP-alpha-D-galactose = a neolactoside nLc4Cer(d18:1(4E)) + UDP + H(+) [RHEA:31499]
  an N-acetyl-beta-D-glucosaminyl derivative + UDP-alpha-D-galactose = a beta-D-galactosyl-(1->4)-N-acetyl-beta-D-glucosaminyl derivative + UDP + H(+) [RHEA:22932]
  a neolactoside IV(3)-beta-GlcNAc-nLc4Cer + UDP-alpha-D-galactose = a neolactoside nLc6Cer + UDP + H(+) [RHEA:62548]
  a beta-D-glucosylceramide + UDP-alpha-D-galactose = a beta-D-galactosyl-(1->4)-beta-D-glucosyl-(1<->1)-ceramide + UDP + H(+) [RHEA:62552]
Member: dolichyl-phosphate beta-D-mannosyltransferase (EC 2.4.1.83). Genes: DPM1 (A0A6P9BN44)
  a di-trans,poly-cis-dolichyl phosphate + GDP-alpha-D-mannose = a di-trans,poly-cis-dolichyl beta-D-mannosyl phosphate + GDP [RHEA:21184]
Member: dolichyl-diphosphooligosaccharide--protein glycotransferase (EC 2.4.99.18). Genes: LOC117656010 (A0A6P9AN77), STT3A (A0A6P9C2Z2)
  a di-trans,poly-cis-dolichyl diphosphooligosaccharide + L-asparaginyl-[protein] = N(4)-(oligosaccharide-(1->4)-N-acetyl-beta-D-glucosaminyl-(1->4)-N-acetyl-beta-D-glucosaminyl)-L-asparaginyl-[protein] + a di-trans,poly-cis-dolichyl diphosphate + H(+) [RHEA:22980]
Member: galactosylgalactosylxylosylprotein 3-beta-glucuronosyltransferase (EC 2.4.1.135). Genes: LOC117662177 (A0A6P9B948), B3GAT2 (A0A6P9CUJ1)
  3-O-(beta-D-galactosyl-(1->3)-beta-D-galactosyl-(1->4)-beta-D-xylosyl)-L-seryl-[protein] + UDP-alpha-D-glucuronate = 3-O-(beta-D-GlcA-(1->3)-beta-D-Gal-(1->3)-beta-D-Gal-(1->4)-beta-D-Xyl)-L-seryl-[protein] + UDP + H(+) [RHEA:24168]
Member: GDP-Man:Man2GlcNAc2-PP-dolichol alpha-1,6-mannosyltransferase (EC 2.4.1.257); GDP-Man:Man1GlcNAc2-PP-dolichol alpha-1,3-mannosyltransferase (EC 2.4.1.132). Genes: ALG2 (A0A6P9BXM6)
  an alpha-D-Man-(1->3)-beta-D-Man-(1->4)-beta-D-GlcNAc-(1->4)-alpha-D-GlcNAc-diphospho-di-trans,poly-cis-dolichol + GDP-alpha-D-mannose = an alpha-D-Man-(1->3)-[alpha-D-Man-(1->6)]-beta-D-Man-(1->4)-beta-D-GlcNAc-(1->4)-alpha-D-GlcNAc-diphospho-di-trans,poly-cis-dolichol + GDP + H(+) [RHEA:29519]
  a beta-D-Man-(1->4)-beta-D-GlcNAc-(1->4)-alpha-D-GlcNAc-diphospho-di-trans,poly-cis-dolichol + GDP-alpha-D-mannose = an alpha-D-Man-(1->3)-beta-D-Man-(1->4)-beta-D-GlcNAc-(1->4)-alpha-D-GlcNAc-diphospho-di-trans,poly-cis-dolichol + GDP + H(+) [RHEA:29515]
  a beta-D-Man-(1->4)-beta-D-GlcNAc-(1->4)-alpha-D-GlcNAc-diphospho-di-trans,poly-cis-dolichol + GDP-alpha-D-mannose = an alpha-D-Man-(1->6)-beta-D-Man-(1->4)-beta-D-GlcNAc-(1->4)-alpha-D-GlcNAc-diphospho-di-trans,poly-cis-dolichol + GDP + H(+) [RHEA:79023]
  an alpha-D-Man-(1->6)-beta-D-Man-(1->4)-beta-D-GlcNAc-(1->4)-alpha-D-GlcNAc-diphospho-di-trans,poly-cis-dolichol + GDP-alpha-D-mannose = an alpha-D-Man-(1->3)-[alpha-D-Man-(1->6)]-beta-D-Man-(1->4)-beta-D-GlcNAc-(1->4)-alpha-D-GlcNAc-diphospho-di-trans,poly-cis-dolichol + GDP + H(+) [RHEA:79027]
Member: GDP-Man:Man3GlcNAc2-PP-dolichol alpha-1,2-mannosyltransferase (EC 2.4.1.131). Genes: ALG11 (A0A6P9D775)
  an alpha-D-Man-(1->3)-[alpha-D-Man-(1->6)]-beta-D-Man-(1->4)-beta-D-GlcNAc-(1->4)-alpha-D-GlcNAc-diphospho-di-trans,poly-cis-dolichol + 2 GDP-alpha-D-mannose = an alpha-D-Man-(1->2)-alpha-D-Man-(1->2)-alpha-D-Man-(1->3)-[alpha-D-Man-(1->6)]-beta-D-Man-(1->4)-beta-D-GlcNAc-(1->4)-alpha-D-GlcNAc-diphospho-di-trans,poly-cis-dolichol + 2 GDP + 2 H(+) [RHEA:29523]
Member: dolichyl-P-Man:Man7GlcNAc2-PP-dolichol alpha-1,6-mannosyltransferase (EC 2.4.1.260). Genes: ALG12 (A0A6P9BZW8)
  an alpha-D-Man-(1->2)-alpha-D-Man-(1->2)-alpha-D-Man-(1->3)-[alpha-D-Man-(1->2)-alpha-D-Man-(1->3)-alpha-D-Man-(1->6)]-beta-D-Man-(1->4)-beta-D-GlcNAc-(1->4)-alpha-D-GlcNAc-diphospho-di-trans,poly-cis-dolichol + a di-trans,poly-cis-dolichyl beta-D-mannosyl phosphate = an alpha-D-Man-(1->2)-alpha-D-Man-(1->2)-alpha-D-Man-(1->3)-[alpha-D-Man-(1->2)-alpha-D-Man-(1->3)-[alpha-D-Man-(1->6)]-alpha-D-Man-(1->6)]-beta-D-Man-(1->4)-beta-D-GlcNAc-(1->4)-alpha-D-GlcNAc-diphospho-di-trans,poly-cis-dolichol + a di-trans,poly-cis-dolichyl phosphate + H(+) [RHEA:29535]
Member: dolichyl-P-Glc:Man9GlcNAc2-PP-dolichol alpha-1,3-glucosyltransferase (EC 2.4.1.267). Genes: ALG6 (A0A6P9BM49)
  an alpha-D-Man-(1->2)-alpha-D-Man-(1->2)-alpha-D-Man-(1->3)-[alpha-D-Man-(1->2)-alpha-D-Man-(1->3)-[alpha-D-Man-(1->2)-alpha-D-Man-(1->6)]-alpha-D-Man-(1->6)]-beta-D-Man-(1->4)-beta-D-GlcNAc-(1->4)-alpha-D-GlcNAc-diphospho-di-trans,poly-cis-dolichol + a di-trans,poly-cis-dolichyl beta-D-glucosyl phosphate = an alpha-D-Glc-(1->3)-alpha-D-Man-(1->2)-alpha-D-Man-(1->2)-alpha-D-Man-(1->3)-[alpha-D-Man-(1->2)-alpha-D-Man-(1->3)-[alpha-D-Man-(1->2)-alpha-D-Man-(1->6)]-alpha-D-Man-(1->6)]-beta-D-Man-(1->4)-beta-D-GlcNAc-(1->4)-alpha-D-GlcNAc-diphospho-di-trans,poly-cis-dolichol + a di-trans,poly-cis-dolichyl phosphate + H(+) [RHEA:30635]
Member: glucosylceramide beta-1,4-galactosyltransferase (EC 2.4.1.274). Genes: B4GALT5 (A0A6P9BFX4), B4GALT6 (A0A6P9CR08)
  a beta-D-glucosyl-(1<->1')-N-acylsphing-4-enine + UDP-alpha-D-galactose = a beta-D-Gal-(1->4)-beta-D-Glc-(1<->1)-Cer(d18:1(4E)) + UDP + H(+) [RHEA:31495]
Member: protein O-mannose beta-1,4-N-acetylglucosaminyltransferase (EC 2.4.1.312). Genes: LOC117656062 (A0A6P9AND3)
  3-O-(alpha-D-mannosyl)-L-threonyl-[protein] + UDP-N-acetyl-alpha-D-glucosamine = 3-O-(N-acetyl-beta-D-glucosaminyl-(1->4)-alpha-D-mannosyl)-L-threonyl-[protein] + UDP + H(+) [RHEA:37663]
Member. Genes: B4GAT1 (A0A6P9C819)
  3-O-[beta-D-Xyl-(1->4)-Rib-ol-P-Rib-ol-P-3-beta-D-GalNAc-(1->3)-beta-D-GlcNAc-(1->4)-(O-6-P-alpha-D-Man)]-Thr-[protein] + UDP-alpha-D-glucuronate = 3-O-[beta-D-GlcA-(1->3)-beta-D-Xyl-(1->4)-Rib-ol-P-Rib-ol-P-3-beta-D-GalNAc-(1->3)-beta-D-GlcNAc-(1->4)-(O-6-P-alpha-D-Man)]-Thr-[protein] + UDP + H(+) [RHEA:46860]
Member. Genes: FUT2 (A0A6P9C4B3)
  a ganglioside GM1 + GDP-beta-L-fucose = a ganglioside Fuc-GM1 + GDP + H(+) [RHEA:48292]
Member: polypeptide N-acetylgalactosaminyltransferase (EC 2.4.1.41). Genes: GALNT7 (A0A6P9AFS8), GALNTL6 (A0A6P9AG12), GALNT11 (A0A6P9AJM0), GALNT10 (A0A6P9AK15), GALNT6 (A0A6P9BDT1), GALNT16 (A0A6P9BUA2), GALNT14 (A0A6P9CHL7), GALNT2 (A0A6P9CLX9), GALNT3 (A0A6P9CRV9)
  L-threonyl-[protein] + UDP-N-acetyl-alpha-D-galactosamine = a 3-O-[N-acetyl-alpha-D-galactosaminyl]-L-threonyl-[protein] + UDP + H(+) [RHEA:52424]
  L-seryl-[protein] + UDP-N-acetyl-alpha-D-galactosamine = a 3-O-[N-acetyl-alpha-D-galactosaminyl]-L-seryl-[protein] + UDP + H(+) [RHEA:23956]
Member: ditrans,polycis-polyprenyl diphosphate synthase [(2E,6E)-farnesyl diphosphate specific] (EC 2.5.1.87). Genes: NUS1 (A0A6P9C4K5)
  n isopentenyl diphosphate + (2E,6E)-farnesyl diphosphate = a di-trans,poly-cis-polyprenyl diphosphate + n diphosphate [RHEA:53008]
Member: dolichyl-phosphate-mannose--protein mannosyltransferase (EC 2.4.1.109). Genes: POMT2 (A0A6P9BS04)
  a di-trans,poly-cis-dolichyl beta-D-mannosyl phosphate + L-threonyl-[protein] = 3-O-(alpha-D-mannosyl)-L-threonyl-[protein] + a di-trans,poly-cis-dolichyl phosphate + H(+) [RHEA:53396]
  a di-trans,poly-cis-dolichyl beta-D-mannosyl phosphate + L-seryl-[protein] = 3-O-(alpha-D-mannosyl)-L-seryl-[protein] + a di-trans,poly-cis-dolichyl phosphate + H(+) [RHEA:17377]
Member: D-ribitol-5-phosphate cytidylyltransferase (EC 2.7.7.40). Genes: CRPPA (A0A6P9AJZ2)
  D-ribose 5-phosphate + CTP + H(+) = CDP-D-ribose + diphosphate [RHEA:53872]
  D-ribitol 5-phosphate + CTP + H(+) = CDP-L-ribitol + diphosphate [RHEA:12456]
  D-ribulose 5-phosphate + CTP + H(+) = CDP-D-ribulose + diphosphate [RHEA:53612]
Member: D-ribitol-5-phosphate cytidylyltransferase (EC 2.7.7.40). Genes: CRPPA (A0A6P9AGZ0)
  D-ribose 5-phosphate + CTP + H(+) = CDP-D-ribose + diphosphate [RHEA:53872]
  D-ribulose 5-phosphate + CTP + H(+) = CDP-D-ribulose + diphosphate [RHEA:53612]
  D-ribitol 5-phosphate + CTP + H(+) = CDP-L-ribitol + diphosphate [RHEA:12456]
Member. Genes: POMGNT1 (A0A6P9BHY7)
  3-O-(alpha-D-mannosyl)-L-threonyl-[protein] + UDP-N-acetyl-alpha-D-glucosamine = 3-O-(N-acetyl-beta-D-glucosaminyl-(1->2)-alpha-D-mannosyl)-L-threonyl-[protein] + UDP + H(+) [RHEA:54128]
Member. Genes: FUT7 (A0A6P9D746)
  an N-acetyl-alpha-neuraminyl-(2->3)-beta-D-galactosyl-(1->4)-N-acetyl-beta-D-glucosaminyl derivative + GDP-beta-L-fucose = an alpha-Neu5Ac-(2->3)-beta-D-Gal-(1->4)-[alpha-L-Fuc-(1->3)]-beta-D-GlcNAc derivative + GDP + H(+) [RHEA:56076]
Member: 4-galactosyl-N-acetylglucosaminide 3-alpha-L-fucosyltransferase (EC 2.4.1.152). Genes: LOC117675804 (A0A6P9D3Y8)
  an N-acetyl-alpha-neuraminyl-(2->3)-beta-D-galactosyl-(1->4)-N-acetyl-beta-D-glucosaminyl derivative + GDP-beta-L-fucose = an alpha-Neu5Ac-(2->3)-beta-D-Gal-(1->4)-[alpha-L-Fuc-(1->3)]-beta-D-GlcNAc derivative + GDP + H(+) [RHEA:56076]
  a beta-D-galactosyl-(1->4)-N-acetyl-beta-D-glucosaminyl derivative + GDP-beta-L-fucose = a beta-D-galactosyl-(1->4)-[alpha-L-fucosyl-(1->3)]-N-acetyl-beta-D-glucosaminyl derivative + GDP + H(+) [RHEA:14257]
  a neolactoside nLc4Cer + GDP-beta-L-fucose = a neolactoside III(3)-alpha-Fuc-nLc4Cer + GDP + H(+) [RHEA:48376]
  an alpha-Neu5Ac-(2->3)-beta-D-Gal-(1->4)-beta-D-GlcNAc-(1->3)-beta-D-Gal-(1->4)-beta-D-GlcNAc derivative + GDP-beta-L-fucose = an alpha-Neu5Ac-(2->3)-beta-D-Gal-(1->4)-beta-D-GlcNAc-(1->3)-beta-D-Gal-(1->4)-[alpha-L-Fuc-(1->3)]-beta-D-GlcNAc derivative + GDP + H(+) [RHEA:68044]
  alpha-D-galactosyl-(1->3)-beta-D-galactosyl-(1->4)-N-acetyl-beta-D-glucosaminyl-(1->3)-beta-D-galactosyl-(1->4)-beta-D-glucosyl-(1<->1')-ceramide + GDP-beta-L-fucose = a neolactoside IV(3)-alpha-Gal,III(3)-alpha-Fuc-nLc4Cer + GDP + H(+) [RHEA:48380]
  beta-D-Gal-(1->4)-beta-D-GlcNAc-(1->3)-beta-D-Gal-(1->4)-D-Glc + GDP-beta-L-fucose = beta-D-Gal-(1->4)-[alpha-L-Fuc-(1->3)]-beta-D-GlcNAc-(1->3)-beta-D-Gal-(1->4)-D-Glc + GDP + H(+) [RHEA:77187]
  alpha-N-glycoloylneuraminosyl-(2->3)-beta-D-galactosyl-(1->4)-N-acetyl-beta-D-glucosaminyl-(1->3)-beta-D-galactosyl-(1->4)-N-acetyl-beta-D-glucosaminyl-(1->3)-beta-D-galactosyl-(1->4)-beta-D-glucosyl-(1<->1')-ceramide + GDP-beta-L-fucose = alpha-N-glycoloylneuraminosyl-(2->3)-beta-D-galactosyl-(1->4)-N-acetyl-beta-D-glucosaminyl-(1->3)-beta-D-galactosyl-(1->4)-[alpha-L-fucosyl-(1->3)]-N-acetyl-beta-D-glucosaminyl-(1->3)-beta-D-galactosyl-(1->4)-beta-D-glucosyl-(1<->1')-ceramide + GDP + H(+) [RHEA:48388]
  an alpha-L-Fuc-(1->2)-beta-D-Gal-(1->4)-beta-D-GlcNAc derivative + GDP-beta-L-fucose = an alpha-L-Fuc-(1->2)-beta-D-Gal-(1->4)-[alpha-L-Fuc-(1->3)]-beta-D-GlcNAc derivative + GDP + H(+) [RHEA:77191]
Member: 4-galactosyl-N-acetylglucosaminide 3-alpha-L-fucosyltransferase (EC 2.4.1.152). Genes: FUT9 (A0A6P9BA80)
  an N-acetyl-alpha-neuraminyl-(2->3)-beta-D-galactosyl-(1->4)-N-acetyl-beta-D-glucosaminyl derivative + GDP-beta-L-fucose = an alpha-Neu5Ac-(2->3)-beta-D-Gal-(1->4)-[alpha-L-Fuc-(1->3)]-beta-D-GlcNAc derivative + GDP + H(+) [RHEA:56076]
  a beta-D-galactosyl-(1->4)-N-acetyl-beta-D-glucosaminyl derivative + GDP-beta-L-fucose = a beta-D-galactosyl-(1->4)-[alpha-L-fucosyl-(1->3)]-N-acetyl-beta-D-glucosaminyl derivative + GDP + H(+) [RHEA:14257]
  a neolactoside nLc4Cer + GDP-beta-L-fucose = a neolactoside III(3)-alpha-Fuc-nLc4Cer + GDP + H(+) [RHEA:48376]
  an alpha-Neu5Ac-(2->3)-beta-D-Gal-(1->4)-beta-D-GlcNAc-(1->3)-beta-D-Gal-(1->4)-beta-D-GlcNAc derivative + GDP-beta-L-fucose = an alpha-Neu5Ac-(2->3)-beta-D-Gal-(1->4)-beta-D-GlcNAc-(1->3)-beta-D-Gal-(1->4)-[alpha-L-Fuc-(1->3)]-beta-D-GlcNAc derivative + GDP + H(+) [RHEA:68044]
  beta-D-Gal-(1->4)-beta-D-GlcNAc-(1->3)-beta-D-Gal-(1->4)-D-Glc + GDP-beta-L-fucose = beta-D-Gal-(1->4)-[alpha-L-Fuc-(1->3)]-beta-D-GlcNAc-(1->3)-beta-D-Gal-(1->4)-D-Glc + GDP + H(+) [RHEA:77187]
  an alpha-L-Fuc-(1->2)-beta-D-Gal-(1->4)-beta-D-GlcNAc derivative + GDP-beta-L-fucose = an alpha-L-Fuc-(1->2)-beta-D-Gal-(1->4)-[alpha-L-Fuc-(1->3)]-beta-D-GlcNAc derivative + GDP + H(+) [RHEA:77191]
  alpha-N-glycoloylneuraminosyl-(2->3)-beta-D-galactosyl-(1->4)-N-acetyl-beta-D-glucosaminyl-(1->3)-beta-D-galactosyl-(1->4)-N-acetyl-beta-D-glucosaminyl-(1->3)-beta-D-galactosyl-(1->4)-beta-D-glucosyl-(1<->1')-ceramide + GDP-beta-L-fucose = alpha-N-glycoloylneuraminosyl-(2->3)-beta-D-galactosyl-(1->4)-N-acetyl-beta-D-glucosaminyl-(1->3)-beta-D-galactosyl-(1->4)-[alpha-L-fucosyl-(1->3)]-N-acetyl-beta-D-glucosaminyl-(1->3)-beta-D-galactosyl-(1->4)-beta-D-glucosyl-(1<->1')-ceramide + GDP + H(+) [RHEA:48388]
  alpha-D-galactosyl-(1->3)-beta-D-galactosyl-(1->4)-N-acetyl-beta-D-glucosaminyl-(1->3)-beta-D-galactosyl-(1->4)-beta-D-glucosyl-(1<->1')-ceramide + GDP-beta-L-fucose = a neolactoside IV(3)-alpha-Gal,III(3)-alpha-Fuc-nLc4Cer + GDP + H(+) [RHEA:48380]
Member: 4-galactosyl-N-acetylglucosaminide 3-alpha-L-fucosyltransferase (EC 2.4.1.152). Genes: FUT9 (A0A6P9B1S8)
  an N-acetyl-alpha-neuraminyl-(2->3)-beta-D-galactosyl-(1->4)-N-acetyl-beta-D-glucosaminyl derivative + GDP-beta-L-fucose = an alpha-Neu5Ac-(2->3)-beta-D-Gal-(1->4)-[alpha-L-Fuc-(1->3)]-beta-D-GlcNAc derivative + GDP + H(+) [RHEA:56076]
  a beta-D-galactosyl-(1->4)-N-acetyl-beta-D-glucosaminyl derivative + GDP-beta-L-fucose = a beta-D-galactosyl-(1->4)-[alpha-L-fucosyl-(1->3)]-N-acetyl-beta-D-glucosaminyl derivative + GDP + H(+) [RHEA:14257]
  an alpha-Neu5Ac-(2->3)-beta-D-Gal-(1->4)-beta-D-GlcNAc-(1->3)-beta-D-Gal-(1->4)-beta-D-GlcNAc derivative + GDP-beta-L-fucose = an alpha-Neu5Ac-(2->3)-beta-D-Gal-(1->4)-beta-D-GlcNAc-(1->3)-beta-D-Gal-(1->4)-[alpha-L-Fuc-(1->3)]-beta-D-GlcNAc derivative + GDP + H(+) [RHEA:68044]
  a neolactoside nLc4Cer + GDP-beta-L-fucose = a neolactoside III(3)-alpha-Fuc-nLc4Cer + GDP + H(+) [RHEA:48376]
  alpha-N-glycoloylneuraminosyl-(2->3)-beta-D-galactosyl-(1->4)-N-acetyl-beta-D-glucosaminyl-(1->3)-beta-D-galactosyl-(1->4)-N-acetyl-beta-D-glucosaminyl-(1->3)-beta-D-galactosyl-(1->4)-beta-D-glucosyl-(1<->1')-ceramide + GDP-beta-L-fucose = alpha-N-glycoloylneuraminosyl-(2->3)-beta-D-galactosyl-(1->4)-N-acetyl-beta-D-glucosaminyl-(1->3)-beta-D-galactosyl-(1->4)-[alpha-L-fucosyl-(1->3)]-N-acetyl-beta-D-glucosaminyl-(1->3)-beta-D-galactosyl-(1->4)-beta-D-glucosyl-(1<->1')-ceramide + GDP + H(+) [RHEA:48388]
  beta-D-Gal-(1->4)-beta-D-GlcNAc-(1->3)-beta-D-Gal-(1->4)-D-Glc + GDP-beta-L-fucose = beta-D-Gal-(1->4)-[alpha-L-Fuc-(1->3)]-beta-D-GlcNAc-(1->3)-beta-D-Gal-(1->4)-D-Glc + GDP + H(+) [RHEA:77187]
  alpha-D-galactosyl-(1->3)-beta-D-galactosyl-(1->4)-N-acetyl-beta-D-glucosaminyl-(1->3)-beta-D-galactosyl-(1->4)-beta-D-glucosyl-(1<->1')-ceramide + GDP-beta-L-fucose = a neolactoside IV(3)-alpha-Gal,III(3)-alpha-Fuc-nLc4Cer + GDP + H(+) [RHEA:48380]
  an alpha-L-Fuc-(1->2)-beta-D-Gal-(1->4)-beta-D-GlcNAc derivative + GDP-beta-L-fucose = an alpha-L-Fuc-(1->2)-beta-D-Gal-(1->4)-[alpha-L-Fuc-(1->3)]-beta-D-GlcNAc derivative + GDP + H(+) [RHEA:77191]
Member: 4-galactosyl-N-acetylglucosaminide 3-alpha-L-fucosyltransferase (EC 2.4.1.152). Genes: FUT9 (A0A6P9B145)
  an N-acetyl-alpha-neuraminyl-(2->3)-beta-D-galactosyl-(1->4)-N-acetyl-beta-D-glucosaminyl derivative + GDP-beta-L-fucose = an alpha-Neu5Ac-(2->3)-beta-D-Gal-(1->4)-[alpha-L-Fuc-(1->3)]-beta-D-GlcNAc derivative + GDP + H(+) [RHEA:56076]
  a beta-D-galactosyl-(1->4)-N-acetyl-beta-D-glucosaminyl derivative + GDP-beta-L-fucose = a beta-D-galactosyl-(1->4)-[alpha-L-fucosyl-(1->3)]-N-acetyl-beta-D-glucosaminyl derivative + GDP + H(+) [RHEA:14257]
  an alpha-Neu5Ac-(2->3)-beta-D-Gal-(1->4)-beta-D-GlcNAc-(1->3)-beta-D-Gal-(1->4)-beta-D-GlcNAc derivative + GDP-beta-L-fucose = an alpha-Neu5Ac-(2->3)-beta-D-Gal-(1->4)-beta-D-GlcNAc-(1->3)-beta-D-Gal-(1->4)-[alpha-L-Fuc-(1->3)]-beta-D-GlcNAc derivative + GDP + H(+) [RHEA:68044]
  a neolactoside nLc4Cer + GDP-beta-L-fucose = a neolactoside III(3)-alpha-Fuc-nLc4Cer + GDP + H(+) [RHEA:48376]
  an alpha-L-Fuc-(1->2)-beta-D-Gal-(1->4)-beta-D-GlcNAc derivative + GDP-beta-L-fucose = an alpha-L-Fuc-(1->2)-beta-D-Gal-(1->4)-[alpha-L-Fuc-(1->3)]-beta-D-GlcNAc derivative + GDP + H(+) [RHEA:77191]
  beta-D-Gal-(1->4)-beta-D-GlcNAc-(1->3)-beta-D-Gal-(1->4)-D-Glc + GDP-beta-L-fucose = beta-D-Gal-(1->4)-[alpha-L-Fuc-(1->3)]-beta-D-GlcNAc-(1->3)-beta-D-Gal-(1->4)-D-Glc + GDP + H(+) [RHEA:77187]
  alpha-N-glycoloylneuraminosyl-(2->3)-beta-D-galactosyl-(1->4)-N-acetyl-beta-D-glucosaminyl-(1->3)-beta-D-galactosyl-(1->4)-N-acetyl-beta-D-glucosaminyl-(1->3)-beta-D-galactosyl-(1->4)-beta-D-glucosyl-(1<->1')-ceramide + GDP-beta-L-fucose = alpha-N-glycoloylneuraminosyl-(2->3)-beta-D-galactosyl-(1->4)-N-acetyl-beta-D-glucosaminyl-(1->3)-beta-D-galactosyl-(1->4)-[alpha-L-fucosyl-(1->3)]-N-acetyl-beta-D-glucosaminyl-(1->3)-beta-D-galactosyl-(1->4)-beta-D-glucosyl-(1<->1')-ceramide + GDP + H(+) [RHEA:48388]
  alpha-D-galactosyl-(1->3)-beta-D-galactosyl-(1->4)-N-acetyl-beta-D-glucosaminyl-(1->3)-beta-D-galactosyl-(1->4)-beta-D-glucosyl-(1<->1')-ceramide + GDP-beta-L-fucose = a neolactoside IV(3)-alpha-Gal,III(3)-alpha-Fuc-nLc4Cer + GDP + H(+) [RHEA:48380]
Member: 4-galactosyl-N-acetylglucosaminide 3-alpha-L-fucosyltransferase (EC 2.4.1.152). Genes: LOC117660603 (A0A6P9B0W4), LOC117660588 (A0A6P9B9E5)
  an N-acetyl-alpha-neuraminyl-(2->3)-beta-D-galactosyl-(1->4)-N-acetyl-beta-D-glucosaminyl derivative + GDP-beta-L-fucose = an alpha-Neu5Ac-(2->3)-beta-D-Gal-(1->4)-[alpha-L-Fuc-(1->3)]-beta-D-GlcNAc derivative + GDP + H(+) [RHEA:56076]
  a beta-D-galactosyl-(1->4)-N-acetyl-beta-D-glucosaminyl derivative + GDP-beta-L-fucose = a beta-D-galactosyl-(1->4)-[alpha-L-fucosyl-(1->3)]-N-acetyl-beta-D-glucosaminyl derivative + GDP + H(+) [RHEA:14257]
  an alpha-Neu5Ac-(2->3)-beta-D-Gal-(1->4)-beta-D-GlcNAc-(1->3)-beta-D-Gal-(1->4)-beta-D-GlcNAc derivative + GDP-beta-L-fucose = an alpha-Neu5Ac-(2->3)-beta-D-Gal-(1->4)-beta-D-GlcNAc-(1->3)-beta-D-Gal-(1->4)-[alpha-L-Fuc-(1->3)]-beta-D-GlcNAc derivative + GDP + H(+) [RHEA:68044]
  an alpha-Neu5Ac-(2->3)-beta-D-Gal-(1->4)-beta-D-GlcNAc6S derivative + GDP-beta-L-fucose = an alpha-Neu5Ac-(2->3)-beta-D-Gal-(1->4)-[alpha-L-Fuc-(1->3)]-beta-D-GlcNAc6S derivative + GDP + H(+) [RHEA:62004]
Member. Genes: UGGT2 (A0A6P9BQL6), UGGT1 (A0A6P9DT46)
  N(4)-(alpha-D-Man-(1->2)-alpha-D-Man-(1->2)-alpha-D-Man-(1->3)-[alpha-D-Man-(1->2)-alpha-D-Man-(1->3)-[alpha-D-Man-(1->2)-alpha-D-Man-(1->6)]-alpha-D-Man-(1->6)]-beta-D-Man-(1->4)-beta-D-GlcNAc-(1->4)-beta-D-GlcNAc)-L-asparaginyl-[protein] (N-glucan mannose isomer 9A1,2,3B1,2,3) + UDP-alpha-D-glucose = N(4)-(alpha-D-Glc-(1->3)-alpha-D-Man-(1->2)-alpha-D-Man-(1->2)-alpha-D-Man-(1->3)-[alpha-D-Man-(1->2)-alpha-D-Man-(1->3)-[alpha-D-Man-(1->2)-alpha-D-Man-(1->6)]-alpha-D-Man-(1->6)]-beta-D-Man-(1->4)-beta-D-GlcNAc-(1->4)-beta-D-GlcNAc)-L-asparaginyl-[protein] + UDP + H(+) [RHEA:61304]
Member: peptide-O-fucosyltransferase (EC 2.4.1.221). Genes: POFUT1 (A0A6P9ARQ9), FUT10 (A0A6P9BA06), FUT11 (A0A6P9DFU6)
  L-seryl-[protein] + GDP-beta-L-fucose = 3-O-(alpha-L-fucosyl)-L-seryl-[protein] + GDP + H(+) [RHEA:63644]
  L-threonyl-[protein] + GDP-beta-L-fucose = 3-O-(alpha-L-fucosyl)-L-threonyl-[protein] + GDP + H(+) [RHEA:70491]
Member: polyprenal reductase (EC 1.3.1.94); 3-oxo-5alpha-steroid 4-dehydrogenase (NADP(+)) (EC 1.3.1.22). Genes: SRD5A3 (A0A6P9B7N0)
  a di-trans,poly-cis-dolichal + NADP(+) = a di-trans,poly-cis-polyprenal + NADPH + H(+) [RHEA:80727]
  a 3-oxo-5alpha-steroid + NADP(+) = a 3-oxo-Delta(4)-steroid + NADPH + H(+) [RHEA:54384]
  androst-4-ene-3,17-dione + NADPH + H(+) = 5alpha-androstan-3,17-dione + NADP(+) [RHEA:50816]
  17beta-hydroxy-5alpha-androstan-3-one + NADP(+) = testosterone + NADPH + H(+) [RHEA:50820]
Other members. Genes: GALNT7 (A0A6P9AFZ9), TUSC3 (A0A6P9AIH1), TMTC2 (A0A6P9AKR0), DDOST (A0A6P9AW20), DAD1 (A0A6P9B2M9), DPM3 (A0A6P9B2V6), ALG8 (A0A6P9B3K5), GALNT12 (A0A6P9BA56), LOC117662142 (A0A6P9BBV3), EXTL1 (A0A6P9BF37), RPN2 (A0A6P9BG73), B4GALT4 (A0A6P9BHG3), GALNT1 (A0A6P9BLQ6), GALNT18 (A0A6P9BNW5), GALNT17 (A0A6P9BZD7), TMTC4 (A0A6P9C2X9), GALNT13 (A0A6P9CAB6), GALNT5 (A0A6P9CAR5), EXT1 (A0A6P9CE90), ALG9 (A0A6P9CMP3), GALNT4 (A0A6P9CTC9), RPN1 (A0A6P9CVZ3), GALNT8 (A0A6P9D1B7), B4GALT6 (A0A6P9D1K5), MAGT1 (A0A6P9D4T6), GALNT9 (A0A6P9DHL6), DPM2 (A0A6P9DTW9), OGT (A0A6P9DYL6), OSTC (A0A6P9E4A6)

Pathway: protein glycosylation (protein modification) in Pantherophis guttatus.
